MapMan bin: Protein homeostasis > ubiquitin-proteasome system > ubiquitin-fold protein conjugation > Cullin-based ubiquitylation complexes > CUL3-BTB E3 ubiquitin ligase complexes > BTB/POZ substrate adaptor activities > substate adaptor (LRB)
Species: Physcomitrium patens
Database: MapMan bin assignment (MapMan store resource 542)
Identifier: 19.2.2.8.2.2.2
Parent bin: Protein homeostasis > ubiquitin-proteasome system > ubiquitin-fold protein conjugation > Cullin-based ubiquitylation complexes > CUL3-BTB E3 ubiquitin ligase complexes > BTB/POZ substrate adaptor activities

Genes assigned to this bin (2):
- pp3c7_8560v3.1
- pp3c11_24880v3.1
